Nucleotide Metabolism in Bradyrhizobium erythrophlei MT12
Subsystem of EMBL GEMs Bradyrhizobium erythrophlei MT12, a genome-scale metabolic model of Bradyrhizobium erythrophlei MT12. It holds 3 reactions and 4 genes.
The model file names no subsystems; reactions are grouped by the subsystem or pathway that their identifiers have in BiGG, VMH, KEGG or MetaCyc, so a group may be only a fragment of its pathway.

- AMP + Inorganic triphosphate ⇌ ADP + Diphosphate in the cytosol. Adenylate kinase (Inorganic triphosphate) (EC 2.7.4.3), encoded by WP_092114983.1 or WP_092126485.1.
- CMP + H+ + H2O → Ammonium + UMP in the cytosol. CMP deaminase (EC 3.5.4.12), encoded by WP_092124204.1.
- ATP + Ammonium + UTP → ADP + CTP + 2 H+ + Phosphate in the cytosol. CTP synthase  NH3 (EC 6.3.4.2), encoded by WP_092114569.1.